Linoleic acid metabolism - Ursus americanus (American black bear)
KEGG pathway uar00591
Organism: Ursus americanus (American black bear) (Eukaryotes > Animals > Mammals > Carnivora)
Genes are placed on KEGG's reference pathway by orthology. The organism may not use every step.
Class: Metabolism > Lipid metabolism

## Reactions
  Phosphatidylcholine => Linoleate. Phosphatidylcholine + H2O <=> 1-Acyl-sn-glycero-3-phosphocholine + Linoleate (R07064, EC 3.1.1.4). Catalysed by secretory phospholipase A2: LOC123778614 (123778614), LOC123782157 (123782157), PLA2G2E (123782231), PLA2G2C (123782289), PLA2G2F (123782446), LOC123782466 (123782466), PLA2G12B (123782976), PLA2G3 (123788182), PLA2G1B (123788312), PLA2G12A (123793367); phospholipase B1, membrane-associated: PLB1 (123799722); cytosolic phospholipase A2: PLA2G4E (123775802), PLA2G4D (123776483), PLA2G4A (123801377), PLA2G4B (123803827), PLA2G4F (123803837); calcium-independent phospholipase A2: PLA2G6 (123780588); HRAS-like suppressor 3: PLAAT3 (123778415), 123778488.
  Linoleate => (9Z,11E)-(13S)-13-Hydroperoxyoctadeca-9,11-dienoic acid. Linoleate + Oxygen <=> (9Z,11E)-(13S)-13-Hydroperoxyoctadeca-9,11-dienoic acid (R03626, EC 1.13.11.33). Catalysed by arachidonate 15-lipoxygenase: ALOX15 (123792173).
  Linoleate => 9(10)-EpOME. Linoleate + Oxygen + NADPH + H+ <=> 9(10)-EpOME + NADP+ + H2O (R07055, EC 1.14.14.1, 1.14.14.-). Catalysed by cytochrome P450 family 1 subfamily A2: 123790681; cytochrome P450 family 2 subfamily C: 123777781, 123783991, 123783992, 123783994, 123791300, 123800006, 123800347; cytochrome P450 family 2 subfamily E1: CYP2E1 (123800068); cytochrome P450 family 2 subfamily J: CYP2J2 (123795371); cytochrome P450 family 3 subfamily A: 123777260, 123777277, 123777328.
  Linoleate => 12(13)-EpOME. Linoleate + Oxygen + NADPH + H+ <=> 12(13)-EpOME + NADP+ + H2O (R07056, EC 1.14.14.1, 1.14.14.-). Catalysed by cytochrome P450 family 1 subfamily A2: 123790681; cytochrome P450 family 2 subfamily C: 123777781, 123783991, 123783992, 123783994, 123791300, 123800006, 123800347; cytochrome P450 family 2 subfamily E1: CYP2E1; cytochrome P450 family 2 subfamily J: CYP2J2; cytochrome P450 family 3 subfamily A: 123777260, 123777277, 123777328.
